Organism: Pontibacter mangrovi. Proteins placed by automatic annotation (unreviewed entries).

Sub-pathway: ADP-L-glycero-beta-D-manno-heptose from D-glycero-beta-D-manno-heptose 7-phosphate
Step 4 of 4: ADP-glyceromanno-heptose 6-epimerase (EC 5.1.3.20). Genes: rfaD (FJM65_17200, A0A501W379)
  ADP-D-glycero-beta-D-manno-heptose = ADP-L-glycero-beta-D-manno-heptose [RHEA:17577]

Pathway: ADP-L-glycero-beta-D-manno-heptose biosynthesis (nucleotide-sugar biosynthesis) in Pontibacter mangrovi.
